# Cell wall organisation > cellulose > cellulose-hemicellulose network assembly > regulatory protein (KOBITO)

Organism: Arabidopsis thaliana
Source: MapMan bin assignment (PLAZA 5.0)

Genes assigned to this bin (3):
- AT2G41451 (glycosyltransferase-like protein)
- AT3G57200 (glycosyltransferase-like protein)
- KOB1 (elongation defective 1 protein / ELD1 protein)

Identifier: 21.1.2.3
Parent bin: Cell wall organisation > cellulose > cellulose-hemicellulose network assembly
